KDO(2)-lipid A biosynthesis in Stappia taiwanensis

Class: Glycolipid biosynthesis. Proteins placed by automatic annotation (unreviewed entries).

Other members. Genes: acpP (H1W37_08250, A0A838XSK4)
